UDP-N-acetyl-alpha-D-glucosamine biosynthesis in Bacillus aquiflavi

Class: Nucleotide-sugar biosynthesis. Proteins placed by automatic annotation (unreviewed entries).

Sub-pathway: UDP-N-acetyl-alpha-D-glucosamine from N-acetyl-alpha-D-glucosamine 1-phosphate
Step 1 of 1: UDP-N-acetylglucosamine diphosphorylase (EC 2.7.7.23); glucosamine-1-phosphate N-acetyltransferase (EC 2.3.1.157). Genes: glmU (G4D64_00010, A0A6B3VRY2)
  N-acetyl-alpha-D-glucosamine 1-phosphate + UTP + H(+) = UDP-N-acetyl-alpha-D-glucosamine + diphosphate [RHEA:13509]
  alpha-D-glucosamine 1-phosphate + acetyl-CoA = N-acetyl-alpha-D-glucosamine 1-phosphate + CoA + H(+) [RHEA:13725]
